Pathway: Inositol phosphate metabolism - Staphylococcus capitis subsp. capitis
KEGG pathway scap00562
Organism: Staphylococcus capitis subsp. capitis (Prokaryotes > Bacteria > Bacilli > Staphylococcus)
The steps and any description are KEGG's general ones. This genome's genes are matched to them by orthology.
Class: Metabolism > Carbohydrate metabolism

[Reactions]
1D-myo-Inositol 3-phosphate => myo-Inositol. 1D-myo-Inositol 3-phosphate + H2O <=> myo-Inositol + Orthophosphate (R01187, EC 3.1.3.25). Catalysed by myo-inositol-1(or 4)-monophosphatase: suhB_1 (AYP1020_0431), suhB_2 (AYP1020_1488).
1-Phosphatidyl-D-myo-inositol => Inositol 1-phosphate. 1-Phosphatidyl-D-myo-inositol + H2O <=> Inositol 1-phosphate + 1,2-Diacyl-sn-glycerol (R03332, EC 3.1.4.3). Catalysed by phospholipase C: hlb (AYP1020_1985).
Inositol 1-phosphate => myo-Inositol. Inositol 1-phosphate + H2O <=> myo-Inositol + Orthophosphate (R01185, EC 3.1.3.25). Catalysed by myo-inositol-1(or 4)-monophosphatase: suhB_1, suhB_2.
Glycerone phosphate => D-Glyceraldehyde 3-phosphate. D-Glyceraldehyde 3-phosphate <=> Glycerone phosphate (R01015, EC 5.3.1.1). Catalysed by triosephosphate isomerase (TIM): tpiA (AYP1020_0143).
myo-Inositol 4-phosphate => myo-Inositol. myo-Inositol 4-phosphate + H2O <=> myo-Inositol + Orthophosphate (R01186, EC 3.1.3.25). Catalysed by myo-inositol-1(or 4)-monophosphatase: suhB_1, suhB_2.
